# Peroxisome - Marinobacter psychrophilus
KEGG pathway mpq04146
Organism: Marinobacter psychrophilus (Prokaryotes > Bacteria > other Gammaproteobacteria > Marinobacter)
Derived from the reference map by orthology, which does not show that the pathway is active here.
Class: Cellular Processes > Transport and catabolism

Peroxisomes are essential organelles that play a key role in redox signalling and lipid homeostasis. They contribute to many crucial metabolic processes such as fatty acid oxidation, biosynthesis of ether lipids and free radical detoxification. The biogenesis of peroxisomes starts with the early peroxins PEX3, PEX16 and PEX19 and proceeds via several steps. The import of membrane proteins into peroxisomes needs PEX19 for recognition, targeting and insertion via docking at PEX3. Matrix proteins in the cytosol are recognized by peroxisomal targeting signals (PTS) and transported to the docking complex at the peroxisomal membrane. Peroxisomes' deficiencies lead to severe and often fatal inherited peroxisomal disorders (PD). PDs are usually classified in two groups. The first group is disorders of peroxisome biogenesis which include Zellweger syndrome, and the second group is single peroxisomal enzyme deficiencies.

Genes:
- ABA45_07785: AMP-binding acetyl-CoA synthetase [K01897; EC 6.2.1.3]
- ABA45_10205: long-chain fatty acid--CoA ligase [K01897; EC 6.2.1.3]
- ABA45_15130: 4-coumarate--CoA ligase [K01897; EC 6.2.1.3]
- ABA45_12440: NUDIX hydrolase [K03426; EC 3.6.1.22]
- ABA45_01720: serine--glyoxylate aminotransferase [K00830; EC 2.6.1.44, 2.6.1.45, 2.6.1.51]
- ABA45_00415: isocitrate dehydrogenase [K00031; EC 1.1.1.42]
- ABA45_09305: 3-isopropylmalate dehydrogenase [K00031; EC 1.1.1.42]
- ABA45_12160: hydroxymethylglutaryl-CoA lyase [K01640; EC 4.1.3.4]
- ABA45_04960: superoxide dismutase [K04564; EC 1.15.1.1]
- ABA45_15110: short-chain dehydrogenase [K11147; EC 1.1.-.-]
- ABA45_00895: AMP-dependent synthetase
- ABA45_01640: serine--glyoxylate aminotransferase [K28179; EC 2.6.1.35]
